# Cre02.g103450 targets

Organism: Chlamydomonas reinhardtii
Source: PlantRegMap
Method: promoter scan with the factor's binding motif, no further support

Genes with the motif in their promoter (228):
Cre03.g171200 Cre07.g327800 Cre10.g423350 Cre03.g172700 Cre01.g044750 Cre15.g638303 Cre14.g630763 Cre03.g144124 Cre03.g199800 Cre11.g468377 Cre11.g469150 Cre10.g436700 Cre17.g744347 Cre10.g427900 Cre10.g452076 Cre06.g266850 Cre16.g684300 Cre01.g045100 Cre10.g465575 Cre12.g547350 Cre13.g590010 Cre10.g454450 Cre13.g575776 Cre07.g351100 Cre02.g104850
Cre09.g416583 Cre06.g278214 Cre12.g520173 Cre06.g263500 Cre14.g627477 Cre09.g389282 Cre08.g378300 Cre15.g638100 Cre13.g585850 Cre12.g544950 Cre06.g282500 Cre13.g578950 Cre12.g514100 Cre09.g407150 Cre05.g242700 Cre02.g109200 Cre02.g088450 Cre13.g590150 Cre01.g042450 Cre07.g330276 Cre02.g141100 Cre14.g632799 Cre03.g193676 Cre17.g732901 Cre09.g401900
Cre13.g572100 Cre10.g419700 Cre02.g116150 Cre16.g665800 Cre06.g272701 Cre09.g405250 Cre12.g495959 Cre12.g545800 Cre09.g405350 Cre17.g746097 Cre05.g238290 Cre10.g447000 Cre02.g095112 Cre16.g685628 Cre12.g517976 Cre09.g401950 Cre09.g412300 Cre13.g579000 Cre15.g638000 Cre14.g623600 Cre12.g544551 Cre16.g678551 Cre03.g148300 Cre03.g196100 Cre35.g759297
Cre04.g219400 Cre02.g087050 Cre14.g633750 Cre03.g183950 Cre13.g586600 Cre09.g397660 Cre12.g497500 Cre03.g172650 Cre07.g350550 Cre10.g465600 Cre12.g544952 Cre17.g734564 Cre14.g609150 Cre02.g097221 Cre03.g144444 Cre01.g005250 Cre17.g720750 Cre12.g515301 Cre03.g165000 Cre06.g278188 Cre04.g220387 Cre16.g659850 Cre02.g083935 Cre16.g657150 Cre14.g633850
Cre06.g250750 Cre06.g270276 Cre16.g673450 Cre07.g323890 Cre09.g392430 Cre16.g676670 Cre06.g262150 Cre03.g157600 Cre05.g248700 Cre03.g206500 Cre07.g326010 Cre14.g613550 Cre06.g271800 Cre06.g277000 Cre14.g623576 Cre06.g251900 Cre09.g393250 Cre15.g636750 Cre17.g719100 Cre17.g712150 Cre16.g653900 Cre04.g219925 Cre02.g103500 Cre08.g373000 Cre17.g732450
Cre12.g487402 Cre03.g146867 Cre01.g050200 Cre02.g117781 Cre15.g640426 Cre03.g196800 Cre05.g247200 Cre17.g698600 Cre12.g493000 Cre12.g495000 Cre05.g245101 Cre12.g523832 Cre02.g143147 Cre03.g201300 Cre12.g540351 Cre12.g485438 Cre14.g628350 Cre09.g387200 Cre11.g469187 Cre07.g317864 Cre11.g467670 Cre01.g035350 Cre13.g563250 Cre03.g161350 Cre16.g661900
Cre06.g257950 Cre06.g306100 Cre04.g227350 Cre09.g417400 Cre17.g718450 Cre09.g406300 Cre06.g264250 Cre16.g662200 Cre14.g626350 Cre04.g217976 Cre06.g283900 Cre14.g620400 Cre16.g680230 Cre20.g751747 Cre10.g421500 Cre06.g262400 Cre10.g428720 Cre03.g161363 Cre12.g508644 Cre13.g590200 Cre05.g248250 Cre16.g652550 Cre01.g037300 Cre12.g492950 Cre17.g711950
Cre05.g231050 Cre16.g687700 Cre06.g273350 Cre16.g653200 Cre12.g523900 Cre17.g706450 Cre16.g684000 Cre01.g045850 Cre16.g673554 Cre16.g666250 Cre17.g736329 Cre05.g240150 Cre20.g751697 Cre06.g253102 Cre14.g626400 Cre01.g011300 Cre12.g523800 Cre02.g105287 Cre07.g353230 Cre11.g468350 Cre01.g037000 Cre12.g557350 Cre01.g026400 Cre17.g704500 Cre10.g421450
Cre01.g022700 Cre01.g039702 Cre15.g638750 Cre09.g411200 Cre13.g572150 Cre09.g417013 Cre13.g587150 Cre12.g530950 Cre12.g514000 Cre10.g453500 Cre11.g475000 Cre09.g398734 Cre02.g116900 Cre12.g504450 Cre12.g511950 Cre12.g488100 Cre11.g482800 Cre01.g041300 Cre14.g619613 Cre16.g691351 Cre11.g467792 Cre12.g518950 Cre12.g503800 Cre08.g369350 Cre17.g722950
Cre03.g186800 Cre09.g390245 Cre09.g412350
